# Protein digestion and absorption - Cebus imitator (Panamanian white-faced capuchin)
KEGG pathway cimi04974
Organism: Cebus imitator (Panamanian white-faced capuchin) (Eukaryotes > Animals > Mammals > Primates)
Derived from the reference map by orthology, which does not show that the pathway is active here.
Class: Organismal Systems > Digestive system

[Interactions and regulation (reference wiring, genes placed by orthology)]
* Hydrochloric acid activates 108297197 [PGA].

[Genes]
* DPP4 (108316875): dipeptidyl peptidase 4 [K01278; EC 3.4.14.5]
* PRCP (108315567): lysosomal Pro-X carboxypeptidase isoform X1 [K01285; EC 3.4.16.2]
* CPB1 (108300863): carboxypeptidase B [K01291; EC 3.4.17.2]
* CPA2 (108307250): carboxypeptidase A2 [K01298; EC 3.4.17.15]
* CPB2 (108309486): carboxypeptidase B2 [K01300; EC 3.4.17.20]
* 108305731: chymotrypsinogen B2 [K01310; EC 3.4.21.1]
* 108305801: chymotrypsinogen B [K01310; EC 3.4.21.1]
* PRSS2 (108291136): trypsin-2 [K01312; EC 3.4.21.4]
* 108291165: cationic trypsin-3 [K01312; EC 3.4.21.4]
* CELA3B (108285822): chymotrypsin-like elastase family member 3B [K01345; EC 3.4.21.70]
* 108286852: chymotrypsin-like elastase family member 2A [K01346; EC 3.4.21.71]
* MME (108300216): neprilysin isoform X1 [K01389; EC 3.4.24.11]
* MEP1A (108286986): meprin A subunit alpha isoform X1 [K01395; EC 3.4.24.18]
* 108300580: sodium/potassium-transporting ATPase subunit gamma isoform X1 [K01538]
* ATP1A3 (108285730): sodium/potassium-transporting ATPase subunit alpha-3 isoform X1 [K01539; EC 7.2.2.13]
* 108286038: sodium/potassium-transporting ATPase subunit alpha-4 [K01539; EC 7.2.2.13]
* 108286109: sodium/potassium-transporting ATPase subunit alpha-2 [K01539; EC 7.2.2.13]
* ATP1A1 (108301141): sodium/potassium-transporting ATPase subunit alpha-1 [K01539; EC 7.2.2.13]
* ATP1B4 (108294452): protein ATP1B4 isoform X1 [K01540]
* ATP1B3 (108300822): sodium/potassium-transporting ATPase subunit beta-3 [K01540]
* ATP1B2 (108306561): sodium/potassium-transporting ATPase subunit beta-2 isoform X2 [K01540]
* ATP1B1 (108308335): sodium/potassium-transporting ATPase subunit beta-1 [K01540]
* 108315772: sodium/potassium-transporting ATPase subunit beta [K01540]
* KCNE3 (108307573): potassium voltage-gated channel Isk-related subfamily E member 3 [K04897]
* KCNK5 (108293749): potassium channel subfamily K member 5 [K04916]
* KCNQ1 (108288737): potassium voltage-gated channel subfamily KQT member 1 [K04926]
* KCNN4 (108285288): potassium intermediate/small conductance calcium-activated channel subfamily N member 4 [K04945]
* KCNJ13 (108294622): potassium inwardly-rectifying channel subfamily J member 13 [K05006]
* SLC6A19 (108294171): sodium-dependent neutral amino acid transporter B(0)AT1 [K05334]
* SLC1A1 (108281434): solute carrier family 1 (neuronal/epithelial high affinity glutamate transporter), member 1 [K05612]
* SLC1A5 (108283829): solute carrier family 1 (neutral amino acid transporter), member 5 [K05616]
* SLC8A2 (108283849): solute carrier family 8 (sodium/calcium exchanger) [K05849]
* 108286721: solute carrier family 8 (sodium/calcium exchanger) [K05849]
* SLC8A3 (108294592): solute carrier family 8 (sodium/calcium exchanger) [K05849]
* 108297197: pepsin A isoform X2 [K06002; EC 3.4.23.1]
* COL1A2 (108301835): collagen alpha-2(I) chain [K06236]
* COL1A1 (108312289): collagen alpha-1(I) chain isoform X1 [K06236]
* COL4A2 (108284882): collagen alpha-2(IV) chain [K06237]
* COL4A1 (108284888): collagen alpha-1(IV) chain [K06237]
* COL4A4 (108304798): collagen alpha-4(IV) chain isoform X1 [K06237]
* 108304799: collagen alpha-3(IV) chain isoform X1 [K06237]
* COL4A6 (108316552): collagen alpha-6(IV) chain isoform X1 [K06237]
* COL4A5 (108316553): collagen alpha-5(IV) chain isoform X1 [K06237]
* 108290359: collagen alpha-4(VI) chain-like isoform X1 [K06238]
* COL6A5 (108290360): collagen alpha-5(VI) chain [K06238]
* COL6A6 (108290362): collagen alpha-6(VI) chain [K06238]
* COL6A3 (108310668): collagen alpha-3(VI) chain [K06238]
* COL6A2 (108311184): collagen alpha-2(VI) chain isoform X1 [K06238]
* COL6A1 (108311185): collagen alpha-1(VI) chain [K06238]
* SLC3A2 (108286266): 4F2 cell-surface antigen heavy chain [K06519]
* COL18A1 (108311187): collagen alpha-1(XVIII) chain isoform X1 [K06823]
* COL17A1 (108284164): collagen type XVII alpha [K07603]
* COL9A3 (108285965): collagen alpha-3(IX) chain isoform X1 [K08131]
* COL9A2 (108288833): collagen alpha-2(IX) chain [K08131]
* COL9A1 (108318375): collagen alpha-1(IX) chain isoform X1 [K08131]
* COL12A1 (108301237): collagen type XII alpha [K08132]
* COL14A1 (108305936): collagen type XIV alpha [K08133]
* COL15A1 (108303790): collagen type XV alpha [K08135]
* SLC16A10 (108281759): MFS transporter, MCT family, solute carrier family 16 (monocarboxylic acid transporters), member 10 [K08187]
* MEP1B (108288236): meprin A subunit beta isoform X1 [K08606; EC 3.4.24.63]
* CPA1 (108307247): carboxypeptidase A1 isoform X1 [K08779; EC 3.4.17.1]
* CPA3 (108300865): mast cell carboxypeptidase A [K08780; EC 3.4.17.1]
* CTRL (108311827): chymotrypsin-like protease CTRL-1 [K09632; EC 3.4.21.-]
* ACE2 (108291904): angiotensin-converting enzyme 2 [K09708; EC 3.4.17.23]
* SLC9A3 (108297780): sodium/hydrogen exchanger 3 isoform X2 [K12040]
* SLC7A8 (108315274): solute carrier family 7 (L-type amino acid transporter), member 8 [K13781]
* SLC7A7 (108315345): solute carrier family 7 (L-type amino acid transporter), member 7 [K13867]
* SLC7A9 (108286431): solute carrier family 7 (L-type amino acid transporter), member 9/15 [K13868]
* SLC15A1 (108285983): solute carrier family 15 (oligopeptide transporter), member 1 [K14206]
* SLC38A2 (108305072): solute carrier family 38 (sodium-coupled neutral amino acid transporter), member 2 [K14207]
* XPNPEP2 (108288527): xaa-Pro aminopeptidase 2 [K14208; EC 3.4.11.9]
* SLC36A4 (108282465): solute carrier family 36 (proton-coupled amino acid transporter) [K14209]
* SLC36A3 (108293557): solute carrier family 36 (proton-coupled amino acid transporter) [K14209]
* SLC36A2 (108293560): solute carrier family 36 (proton-coupled amino acid transporter) [K14209]
* SLC36A1 (108312542): solute carrier family 36 (proton-coupled amino acid transporter) [K14209]
* SLC3A1 (108315484): neutral and basic amino acid transport protein rBAT isoform X1 [K14210]
* ELN (108307892): elastin [K14211]
* COL13A1 (108318112): collagen type XIII alpha [K16617]
* COL7A1 (108305132): collagen type VII alpha [K16628]
* COL21A1 (108314160): collagen type XXI alpha [K16629]
* COL22A1 (108284803): collagen type XXII alpha [K16630]
* COL10A1 (108281784): collagen type X alpha [K19479]
* COL2A1 (108304847): collagen alpha-1(II) chain isoform X2 [K19719]
* COL3A1 (108296488): collagen type III alpha [K19720]
* COL24A1 (108283493): collagen type V/XI/XXIV/XXVII, alpha [K19721]
* COL5A3 (108283691): collagen type V/XI/XXIV/XXVII, alpha [K19721]
* COL5A1 (108292289): collagen type V/XI/XXIV/XXVII, alpha [K19721]
* COL5A2 (108296487): collagen type V/XI/XXIV/XXVII, alpha [K19721]
* COL11A2 (108300063): collagen type V/XI/XXIV/XXVII, alpha [K19721]
* COL27A1 (108305513): collagen type V/XI/XXIV/XXVII, alpha [K19721]
* COL11A1 (108317263): collagen type V/XI/XXIV/XXVII, alpha [K19721]
* COL8A2 (108284364): collagen type VIII alpha [K23455]
* COL8A1 (108287783): collagen type VIII alpha [K23455]
* COL28A1 (108301872): collagen alpha-1(XXVIII) chain isoform X4 [K23619]
* COL16A1 (108303927): collagen type XVI alpha [K24339]
* COL19A1 (108318400): collagen type XIX alpha [K24340]
* COL23A1 (108295923): collagen type XXIII alpha [K24355]
* COL25A1 (108289702): collagen type XXV alpha [K24356]
* COL20A1 (108293996): collagen type XX alpha [K24357]
* COL26A1 (108307949): collagen type XXVI alpha (EMI domain-containing protein 2) [K24358]
